CPB1: predicted functional interactions
Reactome functional interaction network. Organism: Homo sapiens.

CPB1 has a predicted functional interaction (classifier score) with CELA2A (0.89), CPA6 (0.93).